Tetrahydrofolate interconversion in Salana multivorans

Class: One-carbon metabolism. Proteins placed by automatic annotation (unreviewed entries).

Member: glycine hydroxymethyltransferase (EC 2.1.2.1). Genes: glyA (EDD28_2053, A0A3N2DDE7)
  (6R)-5,10-methylene-5,6,7,8-tetrahydrofolate + glycine + H2O = (6S)-5,6,7,8-tetrahydrofolate + L-serine [RHEA:15481]
Member: methylenetetrahydrofolate reductase (NADH) (EC 1.5.1.54); methylenetetrahydrofolate reductase [NAD(P)H] (EC 1.5.1.20). Genes: EDD28_1055 (A0A3N2D9K2)
  (6S)-5-methyl-5,6,7,8-tetrahydrofolate + NAD(+) = (6R)-5,10-methylene-5,6,7,8-tetrahydrofolate + NADH + H(+) [RHEA:19821]
Member: methenyltetrahydrofolate cyclohydrolase (EC 3.5.4.9); methylenetetrahydrofolate dehydrogenase (NADP(+)) (EC 1.5.1.5). Genes: folD (EDD28_2054, A0A3N2DCD4)
  (6R)-5,10-methenyltetrahydrofolate + H2O = (6R)-10-formyltetrahydrofolate + H(+) [RHEA:23700]
  (6R)-5,10-methylene-5,6,7,8-tetrahydrofolate + NADP(+) = (6R)-5,10-methenyltetrahydrofolate + NADPH [RHEA:22812]
